EMBL GEMs Algoriphagus faecimaris DSM 23095: Glycine, serine, alanine, and threonine metabolism
Organism: Algoriphagus faecimaris DSM 23095
3 reactions and 2 genes.
The model file names no subsystems; reactions are grouped by the subsystem or pathway that their identifiers have in BiGG, VMH, KEGG or MetaCyc, so a group may be only a fragment of its pathway.

1. Glycine C acetyltransferase  irreversible, EC 2.3.1.37
   L-2-Amino-3-oxobutanoate + CoA -> Acetyl-CoA + Glycine  (cytosol)
   Genes: WP_087940031.1

2. L-allo-Threonine Aldolase, EC 4.1.2.5
   L-Allo-threonine -> Acetaldehyde + Glycine  (cytosol)
   Genes: WP_087937922.1

3. Threonine aldolase, EC 4.1.2.5
   L-Threonine -> Acetaldehyde + Glycine  (cytosol)
   Genes: WP_087937922.1

Genes: WP_087940031.1, WP_087937922.1